# Glycolysis / Gluconeogenesis - Butyricimonas faecalis
KEGG pathway buy00010
Organism: Butyricimonas faecalis (Prokaryotes > Bacteria > Bacteroidota > Butyricimonas)
Projected from a reference pathway through KEGG orthologs, so not all of it need apply to this organism.
Class: Metabolism > Carbohydrate metabolism

Glycolysis (Embden-Meyerhof pathway), glucose => pyruvate (module M00001, complete in this genome):
Step 1: alpha-D-Glucose => alpha-D-Glucose 6-phosphate. ATP + alpha-D-Glucose <=> ADP + alpha-D-Glucose 6-phosphate (R01786, EC 2.7.1.2). Catalysed by glucokinase: D8S85_06890, D8S85_08655.
Step 2: alpha-D-Glucose 6-phosphate <=> D-Fructose 6-phosphate (R13199, EC 5.3.1.9). Catalysed by glucose-6-phosphate isomerase: D8S85_01380.
Step 3: D-Fructose 6-phosphate => D-Fructose 1,6-bisphosphate. ATP + D-Fructose 6-phosphate <=> ADP + D-Fructose 1,6-bisphosphate (R00756, EC 2.7.1.11). Catalysed by 6-phosphofructokinase 1: pfkA (D8S85_20900); ATP-dependent phosphofructokinase / diphosphate-dependent phosphofructokinase: D8S85_18485.
Step 4: D-Fructose 1,6-bisphosphate <=> Glycerone phosphate + D-Glyceraldehyde 3-phosphate (R01068, EC 4.1.2.13). Catalysed by fructose-bisphosphate aldolase, class II: D8S85_10740; fructose-bisphosphate aldolase, class I: D8S85_19890.
Step 5: Glycerone phosphate <=> D-Glyceraldehyde 3-phosphate. D-Glyceraldehyde 3-phosphate <=> Glycerone phosphate (R01015, EC 5.3.1.1). Catalysed by triosephosphate isomerase (TIM): D8S85_00955.
Step 6: D-Glyceraldehyde 3-phosphate <=> 3-Phospho-D-glyceroyl phosphate. D-Glyceraldehyde 3-phosphate + Orthophosphate + NAD+ <=> 3-Phospho-D-glyceroyl phosphate + NADH + H+ (R01061, EC 1.2.1.12). Catalysed by glyceraldehyde 3-phosphate dehydrogenase (phosphorylating): gap (D8S85_07000).
Step 7: 3-Phospho-D-glyceroyl phosphate <=> 3-Phospho-D-glycerate. ATP + 3-Phospho-D-glycerate <=> ADP + 3-Phospho-D-glyceroyl phosphate (R01512, EC 2.7.2.3). Catalysed by phosphoglycerate kinase: pgk (D8S85_11115).
Step 8: 3-Phospho-D-glycerate <=> 2-Phospho-D-glycerate. 2-Phospho-D-glycerate <=> 3-Phospho-D-glycerate (R01518, EC 5.4.2.11, 5.4.2.12). Catalysed by 2,3-bisphosphoglycerate-dependent phosphoglycerate mutase: D8S85_20985; 2,3-bisphosphoglycerate-independent phosphoglycerate mutase: D8S85_16945; 2,3-bisphosphoglycerate-dependent phosphoglycerate mutase: D8S85_10815.
Step 9: 2-Phospho-D-glycerate <=> Phosphoenolpyruvate. 2-Phospho-D-glycerate <=> Phosphoenolpyruvate + H2O (R00658, EC 4.2.1.11). Catalysed by enolase 1/2/3: D8S85_15000.
Step 10: Phosphoenolpyruvate => Pyruvate. ATP + Pyruvate <=> ADP + Phosphoenolpyruvate (R00200, EC 2.7.1.40). Catalysed by pyruvate kinase: pyk (D8S85_07355).

Gluconeogenesis, oxaloacetate => fructose-6P (module M00003, complete in this genome):
Step 1: Oxaloacetate => Phosphoenolpyruvate. ATP + Oxaloacetate <=> ADP + Phosphoenolpyruvate + CO2 (R00341, EC 4.1.1.49). Catalysed by phosphoenolpyruvate carboxykinase (ATP): pckA (D8S85_17190).
Step 2: Phosphoenolpyruvate <=> 2-Phospho-D-glycerate. Reaction R00658 (D8S85_15000), as in step 9 of module M00001.
Step 3: 2-Phospho-D-glycerate <=> 3-Phospho-D-glycerate. Reaction R01518 (D8S85_20985, D8S85_16945, D8S85_10815), as in step 8 of module M00001.
Step 4: 3-Phospho-D-glycerate <=> 3-Phospho-D-glyceroyl phosphate. Reaction R01512 (pgk), as in step 7 of module M00001.
Step 5: 3-Phospho-D-glyceroyl phosphate <=> D-Glyceraldehyde 3-phosphate. Reaction R01061 (gap), as in step 6 of module M00001.
Step 6: D-Glyceraldehyde 3-phosphate <=> Glycerone phosphate. Reaction R01015 (D8S85_00955), as in step 5 of module M00001.
Step 7: Glycerone phosphate + D-Glyceraldehyde 3-phosphate <=> D-Fructose 1,6-bisphosphate. Reaction R01068 (D8S85_10740, D8S85_19890), as in step 4 of module M00001.
Step 8: D-Fructose 1,6-bisphosphate => D-Fructose 6-phosphate. D-Fructose 1,6-bisphosphate + H2O <=> D-Fructose 6-phosphate + Orthophosphate (R00762, EC 3.1.3.11). Catalysed by fructose-1,6-bisphosphatase I: D8S85_14550.

Further reactions:
Pyruvate <=> Acetyl-CoA. 2 Reduced ferredoxin + Acetyl-CoA + CO2 + 2 H+ <=> 2 Oxidized ferredoxin + Pyruvate + CoA (R01196, EC 1.2.7.1, 1.2.7.11). Catalysed by 2-oxoglutarate/2-oxoacid ferredoxin oxidoreductase subunit alpha: vorB (D8S85_09180), D8S85_09715; 2-oxoglutarate/2-oxoacid ferredoxin oxidoreductase subunit beta: D8S85_09185, D8S85_09710; pyruvate-ferredoxin/flavodoxin oxidoreductase: nifJ (D8S85_08290).
Enzyme N6-(dihydrolipoyl)lysine <=> Enzyme N6-(lipoyl)lysine. Enzyme N6-(dihydrolipoyl)lysine + NAD+ <=> Enzyme N6-(lipoyl)lysine + NADH + H+ (R07618, EC 1.8.1.4). Catalysed by dihydrolipoyl dehydrogenase: lpdA (D8S85_18150).
alpha-D-Glucose <=> beta-D-Glucose (R01602, EC 5.1.3.3). Catalysed by aldose 1-epimerase: D8S85_09255.
beta-D-Glucose => beta-D-Glucose 6-phosphate. ATP + beta-D-Glucose <=> ADP + beta-D-Glucose 6-phosphate (R01600, EC 2.7.1.2). Catalysed by glucokinase: D8S85_06890, D8S85_08655.
alpha-D-Glucose 6-phosphate <=> beta-D-Glucose 6-phosphate (R02739, EC 5.3.1.9). Catalysed by glucose-6-phosphate isomerase: D8S85_01380.
alpha-D-Glucose 6-phosphate <=> beta-D-Fructose 6-phosphate (R02740, EC 5.3.1.9). Catalysed by glucose-6-phosphate isomerase: D8S85_01380.
D-Fructose 6-phosphate <=> D-Fructose 1,6-bisphosphate. Diphosphate + D-Fructose 6-phosphate <=> Orthophosphate + D-Fructose 1,6-bisphosphate (R00764, EC 2.7.1.90). Catalysed by ATP-dependent phosphofructokinase / diphosphate-dependent phosphofructokinase: D8S85_18485.
Pyruvate <=> Phosphoenolpyruvate. ATP + Pyruvate + Orthophosphate <=> AMP + Phosphoenolpyruvate + Diphosphate (R00206, EC 2.7.9.1). Catalysed by pyruvate, orthophosphate dikinase: D8S85_08595.
Acetyl-CoA => Acetate. ATP + Acetate + CoA <=> ADP + Acetyl-CoA + Orthophosphate (R00229, EC 6.2.1.13). Catalysed by acetate---CoA ligase (ADP-forming): D8S85_14555.
Acetaldehyde <=> Acetate. Acetaldehyde + NAD+ + H2O <=> Acetate + NADH + H+ (R00710, EC 1.2.1.3). Catalysed by aldehyde dehydrogenase (NAD+): D8S85_09550.
D-Glucose 1-phosphate <=> alpha-D-Glucose 6-phosphate (R00959, EC 5.4.2.2). Catalysed by phosphoglucomutase: D8S85_09840.

Modules complete in this genome:
Glycolysis, core module involving three-carbon compounds (M00002)
Gluconeogenesis, oxaloacetate => fructose-6P (M00003)
Glycolysis (Embden-Meyerhof pathway), glucose => pyruvate (M00001)
Pyruvate oxidation, pyruvate => acetyl-CoA (M00307)
